FMN biosynthesis in Bacteroides faecichinchillae

Class: Cofactor biosynthesis. Proteins placed by automatic annotation (unreviewed entries).

Sub-pathway: FMN from riboflavin (ATP route)
Step 1 of 1: riboflavin kinase (EC 2.7.1.26); FAD synthase (EC 2.7.7.2). Genes: SAMN05444349_12319 (A0A1M5C8I2)
  riboflavin + ATP = FMN + ADP + H(+) [RHEA:14357]
  FMN + ATP + H(+) = FAD + diphosphate [RHEA:17237]
